Pathway: GnRH secretion - Pongo abelii (Sumatran orangutan)
KEGG pathway pon04929
Organism: Pongo abelii (Sumatran orangutan) (Eukaryotes > Animals > Mammals > Primates)
Derived from the reference map by orthology, which does not show that the pathway is active here.
Class: Organismal Systems > Endocrine system

Hypothalamic gonadotropin-releasing hormone (GnRH) neurons are key regulators of reproduction. They release GnRH into the portal circulation. In turn, GnRH stimulates the pituitary gland to secrete follicle-stimulating hormone and luteinizing hormone (LH) to regulate gonadal functions. Gonadal steroids provide feedback to regulate GnRH release. GnRH neurons express the kisspeptin receptor, GPR 54, and kisspeptins potently stimulate the release of GnRH by depolarising and inducing sustained action potential firing in GnRH neurons. It is also demonstrated that Kisspeptin-GPR54 system positively regulates the GnRH expression  with a time course consistent with activation of Akt and MAP kinase signaling pathways.

Interactions and regulation (reference wiring, genes placed by orthology):
  CACNA1G/CACNA1H/CACNA1I is linked to TRPC1/TRPC4/TRPC5 (relation type not given).
  GABBR1/GABBR2 is linked to KCNJ11 group (KCNJ11, KCNJ3, KCNJ6, KCNJ9, KCNJ5) (relation type not given).
  Estradiol-17beta is linked to KISS1 (relation type not given).
  KISS1 is linked to KISS1R (relation type not given).
  KISS1R is linked to GNAQ/GNA11/129052407 [GNAQ], PIK3R1 group (PIK3R1, PIK3R3, PIK3R2, PIK3R5, PIK3CB, PIK3CG, PIK3CA, PIK3CD) and ARRB2/ARRB1 (relation type not given).
  GNAQ/GNA11/129052407 [GNAQ] is linked to PLCB1 group (PLCB1, PLCB2, PLCB3, PLCB4) (relation type not given).
  PLCB1 group is linked to Diacylglycerol and D-myo-Inositol 1,4,5-trisphosphate (relation type not given).
  Diacylglycerol is linked to PRKCA/PRKCB/PRKCG, TRPC1/TRPC4/TRPC5 and KCNJ11 group (relation type not given).
  PRKCA/PRKCB/PRKCG is linked to HRAS/KRAS/NRAS and KCNN1/KCNN3/KCNN4 (relation type not given).
  HRAS/KRAS/NRAS is linked to RAF1 (relation type not given).
  RAF1 is linked to MAP2K1/MAP2K2 (relation type not given).
  MAP2K1/MAP2K2 is linked to MAPK1/MAPK3 (relation type not given).
  MAPK1/MAPK3 is linked to GNRH1/GNRH2P (relation type not given).
  D-myo-Inositol 1,4,5-trisphosphate is linked to ITPR1/ITPR2/ITPR3 (relation type not given).
  ITPR1/ITPR2/ITPR3 is linked to Calcium cation (relation type not given).
  Calcium cation is linked to PRKCA/PRKCB/PRKCG (relation type not given).
  ARRB2/ARRB1 is linked to MAPK1/MAPK3 (relation type not given).
  PIK3R1 group is linked to AKT1/AKT3/AKT2 (relation type not given).
  AKT1/AKT3/AKT2 is linked to GNRH1/GNRH2P (relation type not given).
  Testosterone is linked to KISS1 (relation type not given).
  Estradiol-17beta is linked to ESR2 and GPER1 (relation type not given).
  ESR2 is linked to CACNA1G, CACNA1H and CACNA1I (relation type not given).

Genes:
  PIK3CB (100432846): phosphatidylinositol 4,5-bisphosphate 3-kinase catalytic subunit beta isoform isoform X1 [K00922; EC 2.7.1.153]
  PIK3CG (100453085): phosphatidylinositol 4,5-bisphosphate 3-kinase catalytic subunit gamma isoform [K00922; EC 2.7.1.153]
  PIK3CA (100453779): phosphatidylinositol 4,5-bisphosphate 3-kinase catalytic subunit alpha isoform [K00922; EC 2.7.1.153]
  PIK3CD (103889133): phosphatidylinositol 4,5-bisphosphate 3-kinase catalytic subunit delta isoform isoform X1 [K00922; EC 2.7.1.153]
  PIK3R1 (100173589): phosphatidylinositol 3-kinase regulatory subunit alpha [K02649]
  PIK3R3 (100174298): phosphatidylinositol 3-kinase regulatory subunit gamma [K02649]
  PIK3R2 (100437617): phosphatidylinositol 3-kinase regulatory subunit beta [K02649]
  PIK3R5 (100455593): phosphoinositide 3-kinase regulatory subunit 5 isoform X3 [K02649]
  PRKCA (100434355): protein kinase C alpha type isoform X2 [K02677; EC 2.7.11.13]
  HRAS (100459427): GTPase HRas isoform X1 [K02833]
  GPER1 (112131300): G-protein coupled estrogen receptor 1 [K04246]
  RAF1 (100173732): RAF proto-oncogene serine/threonine-protein kinase [K04366; EC 2.7.11.1]
  MAP2K1 (100446021): dual specificity mitogen-activated protein kinase kinase 1 [K04368; EC 2.7.12.2]
  MAP2K2 (100450988): dual specificity mitogen-activated protein kinase kinase 2 isoform X1 [K04369; EC 2.7.12.2]
  MAPK1 (100169740): mitogen-activated protein kinase 1 [K04371; EC 2.7.11.24]
  MAPK3 (100431824): mitogen-activated protein kinase 3 [K04371; EC 2.7.11.24]
  ARRB2 (100172117): beta-arrestin-2 [K04439]
  ARRB1 (100440492): beta-arrestin-1 isoform X1 [K04439]
  AKT1 (100442100): RAC-alpha serine/threonine-protein kinase isoform X2 [K04456; EC 2.7.11.1]
  AKT3 (100448114): RAC-gamma serine/threonine-protein kinase isoform X1 [K04456; EC 2.7.11.1]
  AKT2 (100454279): RAC-beta serine/threonine-protein kinase isoform X3 [K04456; EC 2.7.11.1]
  GABBR1 (100172928): gamma-aminobutyric acid type B receptor subunit 1 [K04615]
  GABBR2 (100448699): gamma-aminobutyric acid type B receptor subunit 2 isoform X1 [K04615]
  GNAQ (100458686): guanine nucleotide-binding protein G(q) subunit alpha isoform X1 [K04634]
  129052407: guanine nucleotide-binding protein G(q) subunit alpha [K04634]
  GNA11 (100460338): guanine nucleotide-binding protein subunit alpha-11 [K04635]
  CACNA1C (100442085): voltage-dependent L-type calcium channel subunit alpha-1C isoform X5 [K04850]
  CACNA1D (100453904): voltage-dependent L-type calcium channel subunit alpha-1D isoform X5 [K04851]
  CACNA1F (100431752): voltage-dependent L-type calcium channel subunit alpha-1F [K04853]
  CACNA1G (100457657): voltage-dependent T-type calcium channel subunit alpha-1G [K04854]
  CACNA1H (100451537): voltage-dependent T-type calcium channel subunit alpha-1H [K04855]
  CACNA1I (100432497): voltage-dependent T-type calcium channel subunit alpha-1I isoform X1 [K04856]
  CACNA1S (100433948): voltage-dependent L-type calcium channel subunit alpha-1S [K04857]
  KCNN1 (100456154): small conductance calcium-activated potassium channel protein 1 isoform X1 [K04942]
  KCNN3 (100456184): small conductance calcium-activated potassium channel protein 3 isoform X1 [K04944]
  KCNN4 (100431607): intermediate conductance calcium-activated potassium channel protein 4 isoform X1 [K04945]
  HCN1 (100433134): hyperpolarization activated cyclic nucleotide-gated potassium channel 1 [K04954]
  HCN2 (100449474): potassium/sodium hyperpolarization-activated cyclic nucleotide-gated channel 2 isoform X1 [K04955]
  HCN3 (100434768): hyperpolarization activated cyclic nucleotide-gated potassium channel 3 [K04956]
  ITPR1 (100445922): inositol 1,4,5-trisphosphate receptor type 1 isoform X1 [K04958]
  ITPR2 (100434318): inositol 1,4,5-trisphosphate receptor type 2 isoform X1 [K04959]
  ITPR3 (100434127): inositol 1,4,5-trisphosphate receptor type 3 isoform X1 [K04960]
  TRPC1 (100450201): transient receptor potential cation channel subfamily C member 1 [K04964]
  TRPC4 (100453863): transient receptor potential cation channel subfamily C member 4 [K04967]
  TRPC5 (100437515): short transient receptor potential channel 5 [K04968]
  KCNJ3 (100451674): G protein-activated inward rectifier potassium channel 1 [K04997]
  KCNJ5 (100446377): G protein-activated inward rectifier potassium channel 4 [K04999]
  KCNJ6 (100174134): G protein-activated inward rectifier potassium channel 2 [K05000]
  KCNJ9 (100442457): G protein-activated inward rectifier potassium channel 3 [K05002]
  KCNJ11 (100456411): ATP-sensitive inward rectifier potassium channel 11 isoform X2 [K05004]
  GNRH1 (100441067): progonadoliberin-1 [K05252]
  GNRH2P (100441160): LOW QUALITY PROTEIN: progonadoliberin-2 [K05252]
  PLCB1 (100434502): 1-phosphatidylinositol 4,5-bisphosphate phosphodiesterase beta-1 isoform X1 [K05858; EC 3.1.4.11]
  PLCB2 (100458716): 1-phosphatidylinositol 4,5-bisphosphate phosphodiesterase beta-2 isoform X1 [K05858; EC 3.1.4.11]
  PLCB3 (100460060): 1-phosphatidylinositol 4,5-bisphosphate phosphodiesterase beta-3 [K05858; EC 3.1.4.11]
  PLCB4 (100461961): 1-phosphatidylinositol 4,5-bisphosphate phosphodiesterase beta-4 isoform X5 [K05858; EC 3.1.4.11]
  SPP1 (100189638): osteopontin precursor [K06250]
  KRAS (100462513): GTPase KRas isoform X1 [K07827]
  NRAS (100174317): GTPase NRas [K07828]
  KISS1R (100455007): KISS1 receptor [K08374]
  LHB (100454280): lutropin subunit beta isoform X1 [K08521]
  CGA (100462106): glycoprotein hormones alpha chain isoform X2 [K08522]
  ESR2 (100459579): estrogen receptor beta isoform X1 [K08551]
  PRKCB (100439900): protein kinase C beta type isoform X2 [K19662; EC 2.7.11.13]
  PRKCG (100451563): protein kinase C gamma type isoform X1 [K19663; EC 2.7.11.13]
  KISS1 (100434707): metastasis-suppressor KiSS-1 [K23140]
